Organism: Ceraceosorus guamensis. Proteins placed by automatic annotation (unreviewed entries).

Other members. Genes: IE81DRAFT_322241 (A0A316W232)

Pathway: purine nucleoside salvage (purine metabolism) in Ceraceosorus guamensis.
